L-tryptophan biosynthesis in Clostridium isatidis

Class: Amino-acid biosynthesis. Proteins placed by automatic annotation (unreviewed entries).

Sub-pathway: L-tryptophan from chorismate
Step 1 of 5: anthranilate synthase (EC 4.1.3.27). Genes: trpE (BEN51_12895, A0A343JFJ5)
  chorismate + L-glutamine = anthranilate + pyruvate + L-glutamate + H(+) [RHEA:21732]
Step 2 of 5: anthranilate phosphoribosyltransferase (EC 2.4.2.18). Genes: trpD (BEN51_12890, A0A343JFJ4)
  N-(5-phospho-beta-D-ribosyl)anthranilate + diphosphate = 5-phospho-alpha-D-ribose 1-diphosphate + anthranilate [RHEA:11768]
Step 3 of 5: phosphoribosylanthranilate isomerase (EC 5.3.1.24). Genes: trpF (BEN51_12880, A0A343JFJ2)
  N-(5-phospho-beta-D-ribosyl)anthranilate = 1-(2-carboxyphenylamino)-1-deoxy-D-ribulose 5-phosphate [RHEA:21540]
Step 4 of 5: indole-3-glycerol-phosphate synthase (EC 4.1.1.48). Genes: trpC (BEN51_12885, A0A343JFJ3)
  1-(2-carboxyphenylamino)-1-deoxy-D-ribulose 5-phosphate + H(+) = (1S,2R)-1-C-(indol-3-yl)glycerol 3-phosphate + CO2 + H2O [RHEA:23476]
Step 5 of 5: tryptophan synthase (EC 4.2.1.20). Genes: trpA (BEN51_12870, A0A343JFJ0), trpB (BEN51_12875, A0A343JFJ1)
  (1S,2R)-1-C-(indol-3-yl)glycerol 3-phosphate + L-serine = D-glyceraldehyde 3-phosphate + L-tryptophan + H2O [RHEA:10532]
